Pathway: ABC transporters - Mycobacteroides abscessus subsp. massiliense CCUG 48898 = JCM 15300
KEGG pathway mabl02010
Organism: Mycobacteroides abscessus subsp. massiliense CCUG 48898 = JCM 15300 (Prokaryotes > Bacteria > Actinomycetota > Mycobacteroides)
The steps and any description are KEGG's general ones. This genome's genes are matched to them by orthology.
Class: Environmental Information Processing > Membrane transport

The ATP-binding cassette (ABC) transporters form one of the largest known protein families, and are widespread in bacteria, archaea, and eukaryotes. They couple ATP hydrolysis to active transport of a wide variety of substrates such as ions, sugars, lipids, sterols, peptides, proteins, and drugs. The structure of a prokaryotic ABC transporter usually consists of three components; typically two integral membrane proteins each having six transmembrane segments, two peripheral proteins that bind and hydrolyze ATP, and a periplasmic (or lipoprotein) substrate-binding protein. Many of the genes for the three components form operons as in fact observed in many bacterial and archaeal genomes. On the other hand, in a typical eukaryotic ABC transporter, the membrane spanning protein and the ATP-binding protein are fused, forming a multi-domain protein with the membrane-spanning domain (MSD) and the nucleotide-binding domain (NBD).

Interactions and regulation (reference wiring, genes placed by orthology)
- Sulfate/Thiosulfate is linked to the complex of MMASJCM_1679 [cysA] + MMASJCM_1678 [cysW] + MMASJCM_1677 [cysU] (relation type not given).
- Orthophosphate is linked to the complex of MMASJCM_0740 [pstB] + MMASJCM_0739 [pstA] + MMASJCM_0738 [pstC] + MMASJCM_0737 [pstS] (relation type not given).
- Lipopolysaccharide is linked to the complex of MMASJCM_0206 [wzt] + MMASJCM_0204 [wzm] (relation type not given).
- Taurine is linked to the complex of MMASJCM_2129 [tauB] + MMASJCM_2127 [tauC] + MMASJCM_2128 [tauA] (relation type not given).
- Alkanesulfonate is linked to the complex of MMASJCM_2170 [ssuB]/MMASJCM_2198 [ssuB] + MMASJCM_2169 [ssuC]/MMASJCM_2197 [ssuC] + MMASJCM_2171 [ssuA]/MMASJCM_2196 [ssuA] (relation type not given).
- Molybdate is linked to the complex of MMASJCM_2377 [modC] + MMASJCM_2376 [modB] + MMASJCM_2375 [modA]/MMASJCM_2746 [modA] (relation type not given).
- L-Cystine is linked to MMASJCM_0273 [tcyA] (relation type not given).
- L-Glutamate is linked to the complex of MMASJCM_3055 [gluA] + MMASJCM_3058 [gluD] + MMASJCM_3057 [gluC] + MMASJCM_3056 [gluB] (relation type not given).
- 2-Aminoethylphosphonate is linked to the complex of MMASJCM_1524 [phnV] + MMASJCM_1522 [phnT] + MMASJCM_1521 [phnS] + MMASJCM_1523 [phnU] (relation type not given).
- Ciprofloxacin/Norfloxacin/Moxifloxacin is linked to the complex of MMASJCM_1776 [fluoroquinolone transport system ATP-binding protein] + MMASJCM_1777 [fluoroquinolone transport system permease protein] + MMASJCM_1778 [fluoroquinolone transport system permease protein] (relation type not given).
- Maltose/Maltodextrin is linked to MMASJCM_1399 [msmX] (relation type not given).
- Betaine/Choline/L-Proline is linked to the complex of MMASJCM_0260 [opuA]/MMASJCM_1253 [opuA] + MMASJCM_0261 [opuBD] group (MMASJCM_0261 [opuBD], MMASJCM_0262 [opuBD], MMASJCM_1252 [opuBD], MMASJCM_1254 [opuBD]) + MMASJCM_0259 [opuC]/MMASJCM_1255 [opuC] (relation type not given).
- Galactose oligosaccharide/Cyclomaltodextrin/Maltodextrin is linked to MMASJCM_1399 [msmX] (relation type not given).
- L-Valine/L-Leucine/L-Isoleucine is linked to the complex of MMASJCM_2598 [livF] + MMASJCM_2599 [livG] + MMASJCM_2600 [livM] + MMASJCM_2601 [livH] + MMASJCM_2602 [livK] (relation type not given).
- Melibiose/Raffinose/Isomaltotriose is linked to MMASJCM_1399 [msmX] (relation type not given).
- Mannitol/D-Sorbitol is linked to MMASJCM_1399 [msmX] (relation type not given).
- D-Methionine is linked to the complex of MMASJCM_2762 [metN] + MMASJCM_2761 [metI] + MMASJCM_2763 [metQ] (relation type not given).
- Sucrose/Maltose/alpha,alpha-Trehalose is linked to MMASJCM_1399 [msmX] (relation type not given).
- Oligopeptide is linked to the complex of MMASJCM_0422 [oppF] + MMASJCM_0421 [oppC] + MMASJCM_0420 [oppB] + MMASJCM_0419 [oppA] (relation type not given).
- alpha,alpha-Trehalose/Maltose is linked to the complex of MMASJCM_1398 [thuG] + MMASJCM_1397 [thuF] + MMASJCM_1396 [thuE] (relation type not given).
- Cellobiose is linked to MMASJCM_1399 [msmX] (relation type not given).
- alpha-1,5-L-Arabinobiose/alpha-1,5-L-Arabinotriose/alpha-1,5-L-Arabinotetraose is linked to MMASJCM_1399 [msmX] (relation type not given).
- Chitobiose is linked to MMASJCM_1399 [msmX] (relation type not given).
- Phospholipid is linked to the complex of MMASJCM_3888 [mlaF] + MMASJCM_0925 [mlaE] group (MMASJCM_0925 [mlaE], MMASJCM_0926 [mlaE], MMASJCM_0965 [mlaE], MMASJCM_0985 [mlaE], MMASJCM_0986 [mlaE], MMASJCM_1717 [mlaE], MMASJCM_1718 [mlaE], MMASJCM_2098 [mlaE], MMASJCM_4111 [mlaE], MMASJCM_4112 [mlaE], MMASJCM_4239 [mlaE], MMASJCM_4240 [mlaE], MMASJCM_4572 [mlaE], MMASJCM_4573 [mlaE], MMASJCM_4656 [mlaE], MMASJCM_4657 [mlaE]) + MMASJCM_0919 [mlaD] group (MMASJCM_0919 [mlaD], MMASJCM_0920 [mlaD], MMASJCM_0921 [mlaD], MMASJCM_0922 [mlaD], MMASJCM_0923 [mlaD], MMASJCM_0924 [mlaD], MMASJCM_0987 [mlaD], MMASJCM_0988 [mlaD], MMASJCM_0989 [mlaD], MMASJCM_0990 [mlaD], MMASJCM_0991 [mlaD], MMASJCM_0992 [mlaD], MMASJCM_1719 [mlaD], MMASJCM_1720 [mlaD], MMASJCM_1722 [mlaD], MMASJCM_1723 [mlaD], MMASJCM_1724 [mlaD], MMASJCM_4113 [mlaD], MMASJCM_4114 [mlaD], MMASJCM_4115 [mlaD], MMASJCM_4116 [mlaD], MMASJCM_4117 [mlaD], MMASJCM_4118 [mlaD], MMASJCM_4233 [mlaD], MMASJCM_4234 [mlaD], MMASJCM_4235 [mlaD], MMASJCM_4236 [mlaD], MMASJCM_4237 [mlaD], MMASJCM_4238 [mlaD], MMASJCM_4566 [mlaD], MMASJCM_4567 [mlaD], MMASJCM_4568 [mlaD], MMASJCM_4569 [mlaD], MMASJCM_4570 [mlaD], MMASJCM_4571 [mlaD], MMASJCM_4618 [mlaD], MMASJCM_4619 [mlaD], MMASJCM_4620 [mlaD], MMASJCM_4622 [mlaD], MMASJCM_4623 [mlaD], MMASJCM_4650 [mlaD], MMASJCM_4651 [mlaD], MMASJCM_4652 [mlaD], MMASJCM_4654 [mlaD], MMASJCM_4655 [mlaD]) (relation type not given).
- D-Glucose/D-Mannose is linked to MMASJCM_1399 [msmX] (relation type not given).
- Biotin is linked to MMASJCM_1738 [ecfT]/MMASJCM_3148 [ecfT] (relation type not given).

Genes
- MMASJCM_1676: sulfate and thiosulfate binding protein CysP [K23163]
- MMASJCM_4508: sulfate and thiosulfate binding protein CysP [K23163]
- MMASJCM_1677: sulfate transport system permease protein CysT [K02046]
- MMASJCM_1678: sulfate transport system permease protein CysW [K02047]
- MMASJCM_1679: sulfate and thiosulfate import ATP-binding protein CysA [K02045; EC 7.3.2.3]
- MMASJCM_2128: taurine-binding periplasmic protein TauA [K15551]
- MMASJCM_2127: ABC-type nitrate sulfonate bicarbonate transport system [K15552]
- MMASJCM_2129: ABC-type nitrate sulfonate bicarbonate transport system [K10831; EC 7.6.2.7]
- MMASJCM_2171: alkanesulfonates-binding protein [K15553]
- MMASJCM_2196: organosulfonate ABC transporter substrate-binding protein [K15553]
- MMASJCM_2169: alkanesulfonates transport system permease protein [K15554]
- MMASJCM_2197: organosulfonate ABC transporter permease protein [K15554]
- MMASJCM_2170: alkanesulfonates ABC transporter ATP-binding protein [K15555; EC 7.6.2.14]
- MMASJCM_2198: organosulfonate ABC transporter ATP-binding protein [K15555; EC 7.6.2.14]
- MMASJCM_2375: molybdenum ABC transporter, periplasmic molybdenum-binding protein ModA [K02020]
- MMASJCM_2746: molybdenum ABC transporter [K02020]
- MMASJCM_2376: molybdenum transport system permease protein ModB [K02018]
- MMASJCM_2377: molybdenum transport ATP-binding protein ModC [K02017; EC 7.3.2.5]
- MMASJCM_1521: ferric iron ABC transporter, iron-binding protein [K11081]
- MMASJCM_1524: 2-aminoethylphosphonate ABC transporter permease protein II [K11082]
- MMASJCM_1523: 2-aminoethylphosphonate ABC transporter permease protein I [K11083]
- MMASJCM_1522: 2-aminoethylphosphonate ABC transporter ATP-binding protein [K11084]
- MMASJCM_0259: L-proline glycine betaine binding ABC transporter protein ProX [K05845]
- MMASJCM_1255: putative permease binding-protein component [K05845]
- MMASJCM_0261: L-proline glycine betaine ABC transport system permease protein ProW [K05846]
- MMASJCM_0262: glycine betaine ABC transport system permease protein [K05846]
- MMASJCM_1252: glycine betaine carnitine choline ABC transporter, permease protein [K05846]
- MMASJCM_1254: hypothetical protein [K05846]
- MMASJCM_0260: ABC proline glycine betaine transporter, ATPase subunit [K05847; EC 7.6.2.9]
- MMASJCM_1253: glycine betaine-carnitine-choline ABC transporter [K05847; EC 7.6.2.9]
- MMASJCM_1399: probable sugar-transport ATP-binding protein ABC transporter [K10112; EC 7.5.2.-]
- MMASJCM_1396: maltose maltodextrin ABC transporter [K10236]
- MMASJCM_1397: SugA protein [K10237]
- MMASJCM_1398: inositol transport system permease protein [K10238]
- MMASJCM_0919: putative Mce family protein [K02067]
- MMASJCM_0920: putative Mce family protein [K02067]
- MMASJCM_0921: putative Mce family protein [K02067]
- MMASJCM_0922: putative Mce family protein [K02067]
- MMASJCM_0923: putative Mce family protein [K02067]
- MMASJCM_0924: putative Mce family protein [K02067]
- MMASJCM_0987: putative Mce family protein [K02067]
- MMASJCM_0988: putative Mce family protein [K02067]
- MMASJCM_0989: putative Mce family protein [K02067]
- MMASJCM_0990: putative Mce family protein [K02067]
- MMASJCM_0991: putative Mce family protein [K02067]
- MMASJCM_0992: putative Mce family protein [K02067]
- MMASJCM_1719: putative Mce family protein [K02067]
- MMASJCM_1720: putative Mce family protein [K02067]
- MMASJCM_1722: putative Mce family protein [K02067]
- MMASJCM_1723: putative Mce family protein [K02067]
- MMASJCM_1724: putative Mce family protein [K02067]
- MMASJCM_4113: putative Mce family protein [K02067]
- MMASJCM_4114: putative Mce family protein [K02067]
- MMASJCM_4115: putative Mce family protein [K02067]
- MMASJCM_4116: putative Mce family protein [K02067]
- MMASJCM_4117: putative Mce family protein [K02067]
- MMASJCM_4118: putative Mce family protein [K02067]
- MMASJCM_4233: putative Mce family protein [K02067]
- MMASJCM_4234: putative Mce family protein [K02067]
- MMASJCM_4235: putative Mce family protein [K02067]
- MMASJCM_4236: putative Mce family protein [K02067]
- MMASJCM_4237: putative Mce family protein [K02067]
- MMASJCM_4238: putative Mce family protein [K02067]
- MMASJCM_4566: putative Mce family protein [K02067]
- MMASJCM_4567: putative Mce family protein [K02067]
- MMASJCM_4568: putative Mce family protein [K02067]
- MMASJCM_4569: putative Mce family protein [K02067]
- MMASJCM_4570: putative Mce family protein [K02067]
- MMASJCM_4571: putative Mce family protein [K02067]
- MMASJCM_4618: putative Mce family protein [K02067]
- MMASJCM_4619: putative Mce family protein [K02067]
- MMASJCM_4620: putative Mce family protein [K02067]
- MMASJCM_4622: putative Mce family protein [K02067]
- MMASJCM_4623: putative Mce family protein [K02067]
- MMASJCM_4650: putative Mce family protein [K02067]
- MMASJCM_4651: putative Mce family protein [K02067]
- MMASJCM_4652: putative Mce family protein [K02067]
- MMASJCM_4654: putative Mce family protein [K02067]
- MMASJCM_4655: putative Mce family protein [K02067]
- MMASJCM_0925: conserved hypothetical integral membrane protein YrbE1B [K02066]
- MMASJCM_0926: conserved hypothetical integral membrane protein YrbE1A [K02066]
- MMASJCM_0965: conserved hypothetical integral membrane protein YrbE1A [K02066]
- MMASJCM_0985: putative YrbE family protein [K02066]
- MMASJCM_0986: putative Mce family protein [K02066]
- MMASJCM_1717: conserved hypothetical integral membrane protein YrbE1A [K02066]
- MMASJCM_1718: conserved hypothetical integral membrane protein YrbE1B [K02066]
- MMASJCM_2098: conserved hypothetical integral membrane protein YrbE1A [K02066]
- MMASJCM_4111: putative YrbE family protein [K02066]
- MMASJCM_4112: hypothetical protein [K02066]
- MMASJCM_4239: conserved hypothetical integral membrane protein YrbE1B [K02066]
- MMASJCM_4240: conserved hypothetical integral membrane protein YrbE1A [K02066]
- MMASJCM_4572: conserved hypothetical integral membrane protein YrbE1B [K02066]
- MMASJCM_4573: conserved hypothetical integral membrane protein YrbE1A [K02066]
- MMASJCM_4656: conserved hypothetical integral membrane protein YrbE1B [K02066]
- MMASJCM_4657: hypothetical protein [K02066]
- MMASJCM_3888: RTX toxin transporter, ATP-binding protein [K02065]
- MMASJCM_0737: phosphate ABC transporter [K02040]
- MMASJCM_0738: phosphate transport system permease protein PstC [K02037]
- MMASJCM_0739: phosphate transport system permease protein PstA [K02038]
- MMASJCM_0740: phosphate transport ATP-binding protein PstB [K02036; EC 7.3.2.1]
- MMASJCM_3056: putative glnH [K10005]
- MMASJCM_3057: amino acid ABC transporter, permease protein [K10006]
- MMASJCM_3058: glutamate permease [K10007]
- MMASJCM_3055: putative amino acid ABC transporter [K10008; EC 7.4.2.1]
- MMASJCM_0273: amino acid ABC transporter, permease protein [K02424]
- MMASJCM_2602: branched-chain amino acid ABC transporter, amino acid-binding protein [K01999]
- MMASJCM_2601: high-affinity branched-chain amino acid transport system permease protein LivH [K01997]
- MMASJCM_2600: branched-chain amino acid transport system permease protein LivM [K01998]
- MMASJCM_2599: branched-chain amino acid transport ATP-binding protein LivG [K01995]
- MMASJCM_2598: branched-chain amino acid transport ATP-binding protein LivF [K01996]
- MMASJCM_2763: methionine ABC transporter substrate-binding protein [K02073]
- MMASJCM_2761: methionine ABC transporter permease protein [K02072]
- MMASJCM_2762: RTX toxin transporter, ATP-binding protein [K02071]
- MMASJCM_0419: periplasmic oligopeptide-binding protein OppA [K15580]
- MMASJCM_0420: dipeptide transport system permease protein DppB [K15581]
- MMASJCM_0421: dipeptide transport system permease protein DppC [K15582]
- MMASJCM_0422: dipeptide transport ATP-binding protein DppD [K10823]
- MMASJCM_1738: hypothetical protein [K16785]
- MMASJCM_3148: putative ECF transporter [K16785]
- MMASJCM_0204: O-antigen export system permease protein RfbD [K09690]
- MMASJCM_0206: O-antigen export system, ATP-binding protein [K09691; EC 7.5.2.14]
- MMASJCM_1778: putative ABC transporter [K16905]
- MMASJCM_1777: putative ABC transporter [K16906]
- MMASJCM_1776: ABC transporter, ATP-binding protein [K16907; EC 7.6.2.-]
- MMASJCM_3496: cell division protein [K09811]
- MMASJCM_3497: putative ATP-binding protein [K09812]
- MMASJCM_2210: ABC transporter ATP-binding protein [K14698; EC 7.-.-.-]
- MMASJCM_2209: ABC transporter ATP-binding protein [K14699; EC 7.-.-.-]
- MMASJCM_1434: lipid
- MMASJCM_2609: transport ATP-binding protein CydC [K16012]
- MMASJCM_2608: transport ATP-binding protein CydD [K16013]
- MMASJCM_1089: putative ABC transporter ATP-binding protein [K02471]
- MMASJCM_3399: putative ABC transporter [K02471]
